# Starch and sucrose metabolism - Aeromonas caviae
KEGG pathway acav00500
Organism: Aeromonas caviae (Prokaryotes > Bacteria > other Gammaproteobacteria > Aeromonas)
The steps and any description are KEGG's general ones. This genome's genes are matched to them by orthology.
Only part of this genome's gene assignments is listed here.
Class: Metabolism > Carbohydrate metabolism

Glycogen degradation, glycogen => glucose-6P (module M00855, complete in this genome)
Step 1: Starch => D-Glucose 1-phosphate. Starch + Orthophosphate <=> Amylose + D-Glucose 1-phosphate (R02111, EC 2.4.1.1). Catalysed by glycogen phosphorylase: VI35_11595; 4-alpha-glucanotransferase: VI35_17225; pullulanase: VI35_17470.
Step 2: D-Glucose 1-phosphate <=> D-Glucose 6-phosphate (R08639, EC 5.4.2.2). Catalysed by phosphoglucomutase: VI35_06585.

Glycogen biosynthesis, glucose-1P => glycogen/starch (module M00854, partly present)
Step 1: D-Glucose 1-phosphate => UDP-glucose. UTP + D-Glucose 1-phosphate <=> Diphosphate + UDP-glucose (R00289, EC 2.7.7.9). Catalysed by UTP--glucose-1-phosphate uridylyltransferase: galU (VI35_03825).
Step 2: UDP-glucose => Amylose. Reaction R00292.
Step 3: From the substrate of step 1: D-Glucose 1-phosphate => ADP-glucose. ATP + D-Glucose 1-phosphate <=> Diphosphate + ADP-glucose (R00948, EC 2.7.7.27). Catalysed by glucose-1-phosphate adenylyltransferase: glgC (VI35_02690), glgC (VI35_08660).
Step 4: ADP-glucose => Amylose. ADP-glucose + Amylose <=> ADP + Amylose (R02421, EC 2.4.1.21). Catalysed by starch synthase: VI35_02685.
Step 5: Amylose => Starch. Reaction R02110.

Further reactions
D-Glucose => D-Glucose 6-phosphate. ATP + D-Glucose <=> ADP + D-Glucose 6-phosphate (R00299, EC 2.7.1.2). Catalysed by glucokinase: VI35_13910.
D-Glucose 6-phosphate <=> D-Fructose 6-phosphate (R00771, EC 5.3.1.9). Catalysed by glucose-6-phosphate isomerase: VI35_00385.
alpha,alpha-Trehalose => alpha,alpha'-Trehalose 6-phosphate. alpha,alpha-Trehalose + Protein N(pi)-phospho-L-histidine <=> alpha,alpha'-Trehalose 6-phosphate + Protein histidine (R02780, EC 2.7.1.201). Catalysed by sugar PTS system EIIA component: VI35_14715; trehalose PTS system EIIBC or EIIBCA component: VI35_02510.
Cellobiose => D-Glucose. Cellobiose + H2O <=> 2 D-Glucose (R00306, EC 3.2.1.21). Catalysed by beta-glucosidase: VI35_10145.
6-Phospho-beta-D-glucosyl-(1,4)-D-glucose => D-Glucose 6-phosphate + D-Glucose. 6-Phospho-beta-D-glucosyl-(1,4)-D-glucose + H2O <=> D-Glucose + D-Glucose 6-phosphate (R00839, EC 3.2.1.86). Catalysed by 6-phospho-beta-glucosidase: VI35_09655, VI35_10125.
Cellodextrin => Cellobiose + D-Glucose. Cellodextrin + (n-2) H2O <=> (n-2) D-Glucose + Cellobiose (R02887, EC 3.2.1.21). Catalysed by beta-glucosidase: VI35_10145.
Maltose => D-Glucose. Maltose + H2O <=> 2 D-Glucose (R00028, EC 3.2.1.20). Catalysed by alpha-glucosidase: VI35_00710.
Maltose => Maltose 6'-phosphate. Protein N(pi)-phospho-L-histidine + Maltose <=> Protein histidine + Maltose 6'-phosphate (R04111, EC 2.7.1.208). Catalysed by sugar PTS system EIIA component: VI35_14715.
Maltose => D-Glucose + Amylose. Amylose + n D-Glucose <=> n Maltose (R05196, EC 2.4.1.25). Catalysed by 4-alpha-glucanotransferase: VI35_17225.
Sucrose => D-Glucose + D-Fructose. Sucrose + H2O <=> D-Fructose + D-Glucose (R00801, EC 3.2.1.20). Catalysed by alpha-glucosidase: VI35_00710.
D-Fructose => D-Fructose 6-phosphate. ATP + D-Fructose <=> ADP + D-Fructose 6-phosphate (R00760, EC 2.7.1.4). Catalysed by fructokinase: VI35_03190.
Sucrose => Sucrose 6-phosphate. Sucrose + Protein N(pi)-phospho-L-histidine <=> Sucrose 6-phosphate + Protein histidine (R00811, EC 2.7.1.211). Catalysed by sucrose PTS system EIIBCA or EIIBC component: VI35_14310.
beta-D-Glucoside => D-Glucose. beta-D-Glucoside + H2O <=> D-Glucose + ROH (R03527, EC 3.2.1.21). Catalysed by beta-glucosidase: VI35_10145.

Modules complete in this genome
Glycogen degradation, glycogen => glucose-6P (M00855)
